Riboflavin metabolism in Granulicella tundricola MP5ACTX9
Subsystem of EMBL GEMs Granulicella tundricola MP5ACTX9, a genome-scale metabolic model of Granulicella tundricola MP5ACTX9. It holds 3 reactions and 3 genes.
The model file names no subsystems; reactions are grouped by the subsystem or pathway that their identifiers have in BiGG, VMH, KEGG or MetaCyc, so a group may be only a fragment of its pathway.

- FMN + H2O -> Phosphate + Riboflavin in the cytosol. ACP1 FMN (EC 3.1.3.2), encoded by WP_013580260.1.
- GTP + 3 H2O -> Formate + 2 H+ + Diphosphate + 2 5 Diamino 6 hydroxy 4 5 phosphoribosylamino pyrimidine in the cytosol. GTP cyclohydrolase II, encoded by WP_013580708.1.
- H+ + H2O + 2 5 Diamino 6 hydroxy 4 5 phosphoribosylamino pyrimidine -> 5-Amino-6-(5'-phosphoribosylamino)uracil + Ammonium in the cytosol. Diaminohydroxyphosphoribosylaminopyrimidine deaminase, encoded by WP_013579385.1.

Genes: WP_013580260.1, WP_013579385.1, WP_013580708.1